Pathway: Glycerolipid metabolism - Anaerobutyricum hallii
KEGG pathway ehl00561
Organism: Anaerobutyricum hallii (Prokaryotes > Bacteria > Clostridia > Anaerobutyricum)
Genes are placed on KEGG's reference pathway by orthology. The organism may not use every step.
Class: Metabolism > Lipid metabolism

[Reactions]
  1-Acyl-sn-glycerol 3-phosphate => Phosphatidate. Phosphatidate + CoA <=> 1-Acyl-sn-glycerol 3-phosphate + Acyl-CoA (R02241, EC 2.3.1.51). Catalysed by 1-acyl-sn-glycerol-3-phosphate acyltransferase: EHLA_3190.
  Glycerol => sn-Glycerol 3-phosphate. ATP + Glycerol <=> ADP + sn-Glycerol 3-phosphate (R00847, EC 2.7.1.30). Catalysed by glycerol kinase: EHLA_0235.
  Acyl phosphate + sn-Glycerol 3-phosphate => 1-Acyl-sn-glycerol 3-phosphate. Acyl phosphate + sn-Glycerol 3-phosphate <=> 1-Acyl-sn-glycerol 3-phosphate + Orthophosphate (R12241, EC 2.3.1.275). Catalysed by acyl phosphate:glycerol-3-phosphate acyltransferase: EHLA_0851.
  1,2-Diacyl-sn-glycerol => Phosphatidate. ATP + 1,2-Diacyl-sn-glycerol <=> ADP + Phosphatidate (R02240, EC 2.7.1.107). Catalysed by diacylglycerol kinase (ATP): EHLA_0103.
  Diglucosyldiacylglycerol => Glycerophosphoglycoglycerolipid. Phosphatidylglycerol + Diglucosyldiacylglycerol <=> 1,2-Diacyl-sn-glycerol + Glycerophosphoglycoglycerolipid (R05081, EC 2.7.8.20). Catalysed by lipoteichoic acid synthase: EHLA_0222.
  alpha-Kojibiosyldiacylglycerol => Glycerophosphoglycoglycerolipid. Phosphatidylglycerol + alpha-Kojibiosyldiacylglycerol <=> 1,2-Diacyl-sn-glycerol + Glycerophosphoglycoglycerolipid (R10849, EC 2.7.8.20). Catalysed by lipoteichoic acid synthase: EHLA_0222.
  Glycerol <=> Glycerone. Glycerol + NAD+ <=> Glycerone + NADH + H+ (R01034, EC 1.1.1.6). Catalysed by glycerol dehydrogenase: EHLA_1022.
  Glycerone => Glycerone phosphate. Phosphoenolpyruvate + Glycerone <=> Pyruvate + Glycerone phosphate (R01012, EC 2.7.1.121). Catalysed by phosphoenolpyruvate---glycerone phosphotransferase subunit DhaK: EHLA_1089; phosphoenolpyruvate---glycerone phosphotransferase subunit DhaL: EHLA_1090; phosphoenolpyruvate---glycerone phosphotransferase subunit DhaM: EHLA_1091.
  Acyl-[acyl-carrier protein] => Acyl phosphate. Acyl-[acyl-carrier protein] + Orthophosphate <=> Acyl phosphate + Acyl-carrier protein (R12240, EC 2.3.1.274). Catalysed by phosphate acyltransferase: EHLA_1224.
